Valine, leucine and isoleucine degradation in unclassified Dialister (metagenomic species pangenome msp_0834)
Subsystem of Gut microbiome atlas model msp_0834, a genome-scale metabolic model of unclassified Dialister (metagenomic species pangenome msp_0834). It holds 7 reactions.
The model file names no subsystems; reactions are grouped by the subsystem or pathway that their identifiers have in BiGG, VMH, KEGG or MetaCyc, so a group may be only a fragment of its pathway.

reaction | equation | compartment | EC | gene rule | PMID
(R)-2-Methyl-3-oxopropanoyl-CoA CoA-carbonylmutase | L-methylmalonyl-CoA <-> Succinyl-CoA | cytosol | 5.4.99.2 | - | -
L-Leucine:2-oxoglutarate aminotransferase | 2-Oxoglutarate + L-Leucine <-> L-Glutamate + 4MOP | cytosol | 2.6.1.42, 2.6.1.6, 2.6.1.67 | - | -
L-Valine:2-oxoglutarate aminotransferase | 2-Oxoglutarate + L-Valine <-> L-Glutamate + 3-Methyl-2-oxobutanoate | cytosol | 2.6.1.42, 2.6.1.6 | - | -
L-Isoleucine:2-oxoglutarate aminotransferase | 2-Oxoglutarate + L-Isoleucine <-> L-Glutamate + 3MOP | cytosol | 2.6.1.42 | - | -
Propanoyl-CoA:carbon-dioxide ligase (ADP-forming) | ATP + Propionyl-CoA + H2CO3 -> ADP + Phosphate + H+ + D-methylmalonyl-CoA | cytosol | 6.4.1.3 | - | -
(S)-Methylmalonate semialdehyde:NAD+ oxidoreductase | H2O + NAD + 3-Oxo-2-methylpropanoate -> NADH + 2 H+ + Methylmalonate | cytosol | 1.2.1.3 | - | -
3-Methylbutanoyl-CoA:(acceptor) 2,3-oxidoreductase | FADH2 + Dimethylacryloyl-CoA -> FAD + Isovaleryl-CoA | cytosol | 1.3.99.3, 1.3.99.10 | - | -